Pyridoxal 5'-phosphate biosynthesis in Monilinia laxa

Class: Cofactor biosynthesis. Proteins placed by automatic annotation (unreviewed entries).

Member: pyridoxal 5'-phosphate synthase (glutamine hydrolyzing) (EC 4.3.3.6). Genes: EYC80_000211 (A0A5N6KAZ5)
  aldehydo-D-ribose 5-phosphate + D-glyceraldehyde 3-phosphate + L-glutamine = pyridoxal 5'-phosphate + L-glutamate + phosphate + 3 H2O + H(+) [RHEA:31507]
